Xylene degradation - Vreelandella titanicae
KEGG pathway htt00622
Organism: Vreelandella titanicae (Prokaryotes > Bacteria > other Gammaproteobacteria > Vreelandella)
The steps and any description are KEGG's general ones. This genome's genes are matched to them by orthology.
Only part of this genome's gene assignments is listed here.
Class: Metabolism > Xenobiotics biodegradation and metabolism

[Reactions]
* 4-Methylbenzyl alcohol => p-Tolualdehyde. 4-Methylbenzyl alcohol + NAD+ <=> p-Tolualdehyde + NADH + H+ (R05282, EC 1.1.1.90). Catalysed by aryl-alcohol dehydrogenase: HZS52_05390.
* 2-Methylbenzyl alcohol => 2-Methylbenzaldehyde. 2-Methylbenzyl alcohol + NAD+ <=> 2-Methylbenzaldehyde + NADH + H+ (R05348, EC 1.1.1.90). Catalysed by aryl-alcohol dehydrogenase: HZS52_05390.
* 3-Methylbenzyl alcohol => 3-Methylbenzaldehyde. 3-Methylbenzyl alcohol + NAD+ <=> 3-Methylbenzaldehyde + NADH + H+ (R05347, EC 1.1.1.90). Catalysed by aryl-alcohol dehydrogenase: HZS52_05390.
* 2-Hydroxy-5-methyl-cis,cis-muconate <=> 2-Oxo-5-methyl-cis-muconate (R05389, EC 5.3.2.6). Catalysed by 4-oxalocrotonate tautomerase: HZS52_05505, HZS52_22735.
